L-proline biosynthesis in Streptomyces toyocaensis

Class: Amino-acid biosynthesis. Proteins placed by automatic annotation (unreviewed entries).

Sub-pathway: L-glutamate 5-semialdehyde from L-glutamate
Step 1 of 2: glutamate 5-kinase (EC 2.7.2.11). Genes: proB (BU52_19260, A0A081XQ37)
  L-glutamate + ATP = L-glutamyl 5-phosphate + ADP [RHEA:14877]
Step 2 of 2: glutamate-5-semialdehyde dehydrogenase (EC 1.2.1.41). Genes: proA (BU52_19250, A0A081XQ35)
  L-glutamate 5-semialdehyde + phosphate + NADP(+) = L-glutamyl 5-phosphate + NADPH + H(+) [RHEA:19541]

Sub-pathway: L-proline from L-glutamate 5-semialdehyde
Step 1 of 1: pyrroline-5-carboxylate reductase (EC 1.5.1.2). Genes: proC (BU52_29315, A0A081XJI4)
  L-proline + NAD(+) = (S)-1-pyrroline-5-carboxylate + NADH + 2 H(+) [RHEA:14105]
  L-proline + NADP(+) = (S)-1-pyrroline-5-carboxylate + NADPH + 2 H(+) [RHEA:14109]

Not placed at a step:
Other members. Genes: rocD (BU52_17280, A0A081XQP4)
